Organism: Ureaplasma parvum serovar 3 ATCC 700970, genome GCF_000006625.1 (Mycoplasmota); 6 of 9 orthologous groups of one pathway present.

- SecA, Preprotein translocase subunit SecA (COG0653): UU_RS00645 (WP_006689106.1, 837 aa)
- SecE, Preprotein translocase subunit SecE (COG0690): UU_RS03100 (WP_006688437.1, 166 aa)
- SecY, Preprotein translocase subunit SecY (COG0201): UU_RS01305 (WP_006689109.1, 471 aa)
- Srp, Signal recognition particle GTPase Srp/Ffh (COG0541): UU_RS00485 (WP_006689022.1, 448 aa)
- FtsY, Signal recognition particle GTPase FtsY (COG0552): UU_RS00755 (WP_006688880.1, 351 aa)
- YidC, Membrane protein insertase Oxa1/YidC/SpoIIIJ (COG0706): UU_RS03215 (WP_006688594.1, 383 aa)
Not found in this genome: SecB (COG1952), SecG (COG1314), Oxa1 (COG1422)

Pathway or system: Sec pathway.
